Target: TRIM45
Organism: Homo sapiens
Evidence: text mining, prediction, high-throughput screens or automatic expansion of pathway diagrams; not curated as such by hand
Identifier: Q9H8W5
Protein name: E3 ubiquitin-protein ligase TRIM45

Text-mined or predicted regulation:
- Transcription factors without a cited paper, each regulates transcription of TRIM45: CEBPA, CTCF, E2F4, EGR1, FOS, GATA3, TFAP2C [PAZAR, DoRothEA confidence D]; CEBPZ, DEAF1, FOXJ2, SP2 [ReMap, DoRothEA confidence D]; E2F1 [RegNetwork, TRED, DoRothEA confidence D]; ESR1 [ARACNe-GTEx, PAZAR, DoRothEA confidence D]